Organism: Jiella pacifica. Proteins placed by automatic annotation (unreviewed entries).

Member: anhydro-N-acetylmuramic acid kinase (EC 2.7.1.170). Genes: anmK (GTK09_14545, A0A6N9T4Y6)
  1,6-anhydro-N-acetyl-beta-muramate + ATP + H2O = N-acetyl-D-muramate 6-phosphate + ADP + H(+) [RHEA:24952]

Pathway: 1,6-anhydro-N-acetylmuramate degradation (amino-sugar metabolism) in Jiella pacifica.
